RNA biosynthesis > RNA polymerase II-dependent transcription > transcription co-activation > MEDIATOR complex > head module
Micromonas commoda, MapMan bin assignment (PLAZA 5.0)

Identifier: 15.3.4.4.1
Parent bin: RNA biosynthesis > RNA polymerase II-dependent transcription > transcription co-activation > MEDIATOR complex
Child terms with annotated genes: RNA biosynthesis > RNA polymerase II-dependent transcription > transcription co-activation > MEDIATOR complex > head module > component MED20 (1)

RNA biosynthesis > RNA polymerase II-dependent transcription > transcription co-activation > MEDIATOR complex > head module > component MED20 (1):
- MCO15G303
